A KEGG organism pathway
Organism: Pseudoalteromonas tunicata (Prokaryotes > Bacteria > other Gammaproteobacteria > Pseudoalteromonas)
Genes are placed on KEGG's reference pathway by orthology. The organism may not use every step.

Genes
  nudH (PTUN_a3203): putative (di)nucleoside polyphosphate hydrolase [K08311; EC 3.6.1.-]
  rne (PTUN_a2512): ribonuclease E [K08300; EC 3.1.26.12]
  rhlB (PTUN_a0125): ATP-dependent RNA helicase RhlB [K03732; EC 5.6.2.7]
  eno (PTUN_a3206): enolase [K01689; EC 4.2.1.11]
  pnp (PTUN_a1443): polyribonucleotide nucleotidyltransferase [K00962; EC 2.7.7.8]
  PTUN_a2200: hypothetical protein [K11927; EC 5.6.2.7]
  rhlE (PTUN_a2537): ATP-dependent RNA helicase RhlE [K11927; EC 5.6.2.7]
  PTUN_b0714: hypothetical protein [K11927; EC 5.6.2.7]
  PTUN_a3226: hypothetical protein [K11927; EC 5.6.2.7]
  PTUN_a4190: hypothetical protein [K11927; EC 5.6.2.7]
  PTUN_a3403: hypothetical protein [K11927; EC 5.6.2.7]
  vacB (PTUN_b0144): ribonuclease R [K12573; EC 3.1.13.1]
  vacB (PTUN_a0700): ribonuclease R [K12573; EC 3.1.13.1]
  deaD (PTUN_a1239): ATP-dependent RNA helicase DeaD [K05592; EC 5.6.2.7]
  deaD (PTUN_b0945): ATP-dependent RNA helicase DeaD [K05592; EC 5.6.2.7]
  recQ (PTUN_a3873): ATP-dependent DNA helicase RecQ [K03654; EC 5.6.2.4]
  recQ (PTUN_a1431): ATP-dependent DNA helicase RecQ [K03654; EC 5.6.2.4]
  rho (PTUN_a0123): transcription termination factor Rho [K03628]
  pfkA (PTUN_a2151): 6-phosphofructokinase 1 [K00850; EC 2.7.1.11]
  dnaK (PTUN_b0697): molecular chaperone DnaK [K04043]
  groEL (PTUN_a3705): chaperonin GroEL [K04077; EC 5.6.1.7]
  hfq (PTUN_a0693): host factor-I protein [K03666]
  pcnB (PTUN_a3441): poly(A) polymerase [K00970; EC 2.7.7.19]

This pathway is RNA degradation - Pseudoalteromonas tunicata.
KEGG pathway ptu03018
Class: Genetic Information Processing > Folding, sorting and degradation
